MapMan bin: Coenzyme metabolism > iron-sulfur cluster assembly machineries > mitochondrial ISC system > assembly phase > ISD11 component
Species: Cyanidioschyzon merolae
Database: MapMan bin assignment (Mercator4 X4, Ensembl Plants 39)
Identifier: 7.11.2.1.4
Parent bin: Coenzyme metabolism > iron-sulfur cluster assembly machineries > mitochondrial ISC system > assembly phase

Genes assigned to this bin (1):
- CYME_CMN136C (hypothetical protein)
